Carbon fixation pathways in prokaryotes - Serratia entomophila
KEGG pathway senp00720
Organism: Serratia entomophila (Prokaryotes > Bacteria > Enterobacteria > Serratia)
The steps and any description are KEGG's general ones. This genome's genes are matched to them by orthology.
Only part of this genome's gene assignments is listed here.
Class: Metabolism > Energy metabolism

[Phosphate acetyltransferase-acetate kinase pathway, acetyl-CoA => acetate (module M00579, complete in this genome)]
1. Acetyl-CoA <=> Acetyl phosphate. Acetyl-CoA + Orthophosphate <=> CoA + Acetyl phosphate (R00230, EC 2.3.1.8). Catalysed by phosphate acetyltransferase: pta (KHA73_16695).
2. Acetyl phosphate <=> Acetate. ATP + Acetate <=> ADP + Acetyl phosphate (R00315, EC 2.7.2.1). Catalysed by acetate kinase: ackA (KHA73_16690).

[Reductive citrate cycle (Arnon-Buchanan cycle) (module M00173, partly present)]
1. Acetyl-CoA => Pyruvate. 2 Reduced ferredoxin + Acetyl-CoA + CO2 + 2 H+ <=> 2 Oxidized ferredoxin + Pyruvate + CoA (R01196, EC 1.2.7.1). Catalysed by pyruvate-ferredoxin/flavodoxin oxidoreductase: nifJ (KHA73_12860). Alternatively: Pyruvate + CoA + Oxidized flavodoxin <=> Acetyl-CoA + CO2 + Reduced flavodoxin (R10866, EC 1.2.8.1). Catalysed by pyruvate-ferredoxin/flavodoxin oxidoreductase: nifJ.
2. Pyruvate => Phosphoenolpyruvate. ATP + Pyruvate + H2O <=> AMP + Phosphoenolpyruvate + Orthophosphate (R00199, EC 2.7.9.2). Catalysed by pyruvate, water dikinase: ppsA (KHA73_11040).
3. Phosphoenolpyruvate => Oxaloacetate. Orthophosphate + Oxaloacetate <=> H2O + Phosphoenolpyruvate + CO2 (R00345, EC 4.1.1.31). Catalysed by phosphoenolpyruvate carboxylase: ppc (KHA73_23785).
4. Oxaloacetate => (S)-Malate. (S)-Malate + NAD+ <=> Oxaloacetate + NADH + H+ (R00342, EC 1.1.1.37). Catalysed by malate dehydrogenase: mdh (KHA73_01775).
5. (S)-Malate <=> Fumarate. (S)-Malate <=> Fumarate + H2O (R01082, EC 4.2.1.2). Catalysed by fumarate hydratase, class I: KHA73_20185; fumarate hydratase, class II: fumC (KHA73_11515).
6. Fumarate <=> Succinate. Quinone + Succinate <=> Hydroquinone + Fumarate (R02164, EC 1.3.5.1). Catalysed by succinate dehydrogenase flavoprotein subunit: sdhA (KHA73_06530); succinate dehydrogenase iron-sulfur subunit: KHA73_06535; succinate dehydrogenase cytochrome b subunit: sdhC (KHA73_06520); succinate dehydrogenase membrane anchor subunit: sdhD (KHA73_06525); succinate dehydrogenase flavoprotein subunit: frdA (KHA73_01510); succinate dehydrogenase iron-sulfur subunit: KHA73_01505; succinate dehydrogenase subunit C: frdC (KHA73_01500); succinate dehydrogenase subunit D: frdD (KHA73_01495).
7. Succinate => Succinyl-CoA. ATP + Succinate + CoA <=> ADP + Orthophosphate + Succinyl-CoA (R00405, EC 6.2.1.5). Catalysed by succinyl-CoA synthetase alpha subunit: sucD (KHA73_06555); succinyl-CoA synthetase beta subunit: sucC (KHA73_06550).
8. Succinyl-CoA => 2-Oxoglutarate. Reaction R01197.
9. 2-Oxoglutarate => Isocitrate. Isocitrate + NADP+ <=> 2-Oxoglutarate + CO2 + NADPH + H+ (R00267, EC 1.1.1.42). Catalysed by isocitrate dehydrogenase: icd (KHA73_10355).
10. Isocitrate => cis-Aconitate. Isocitrate <=> cis-Aconitate + H2O (R01900, EC 4.2.1.3). Catalysed by aconitate hydratase: acnA (KHA73_13115); aconitate hydratase 2 / 2-methylisocitrate dehydratase: acnB (KHA73_20125).
11. cis-Aconitate => Citrate. Citrate <=> cis-Aconitate + H2O (R01325, EC 4.2.1.3). Catalysed by aconitate hydratase: acnA; aconitate hydratase 2 / 2-methylisocitrate dehydratase: acnB.
12. Citrate => (3S)-Citryl-CoA. Reaction R01322.
13. (3S)-Citryl-CoA => Oxaloacetate + Acetyl-CoA. Reaction R00354.

[Further reactions]
* Acetyl-CoA => Malonyl-CoA. ATP + Acetyl-CoA + HCO3- <=> ADP + Orthophosphate + Malonyl-CoA (R00742, EC 6.4.1.2). Catalysed by acetyl-CoA carboxylase, biotin carboxylase subunit: accC (KHA73_21375); acetyl-CoA carboxylase carboxyl transferase subunit alpha: accA (KHA73_18935); acetyl-CoA carboxylase carboxyl transferase subunit beta: accD (KHA73_16825); acetyl-CoA carboxylase biotin carboxyl carrier protein: accB (KHA73_21370).
* Acetoacetyl-CoA => Acetyl-CoA. 2 Acetyl-CoA <=> CoA + Acetoacetyl-CoA (R00238, EC 2.3.1.9). Catalysed by acetyl-CoA C-acetyltransferase: KHA73_02390.
* 10-Formyltetrahydrofolate => 5,10-Methenyltetrahydrofolate. 5,10-Methenyltetrahydrofolate + H2O <=> 10-Formyltetrahydrofolate + H+ (R01655, EC 3.5.4.9). Catalysed by methylenetetrahydrofolate dehydrogenase (NADP+) / methenyltetrahydrofolate cyclohydrolase: folD (KHA73_05700).
* 5,10-Methenyltetrahydrofolate => 5,10-Methylenetetrahydrofolate. 5,10-Methylenetetrahydrofolate + NADP+ <=> 5,10-Methenyltetrahydrofolate + NADPH (R01220, EC 1.5.1.5). Catalysed by methylenetetrahydrofolate dehydrogenase (NADP+) / methenyltetrahydrofolate cyclohydrolase: folD.
* 5,10-Methylenetetrahydrofolate => 5-Methyltetrahydrofolate. 5-Methyltetrahydrofolate + NAD+ <=> 5,10-Methylenetetrahydrofolate + NADH + H+ (R07168, EC 1.5.1.54). Catalysed by methylenetetrahydrofolate reductase (NADH): metF (KHA73_23780).
* Acetate => Acetyl-CoA. ATP + Acetate + CoA <=> AMP + Diphosphate + Acetyl-CoA (R00235, EC 6.2.1.1). Catalysed by acetyl-CoA synthetase: acs (KHA73_01235).

[Modules complete in this genome]
* Phosphate acetyltransferase-acetate kinase pathway, acetyl-CoA => acetate (M00579)
